# RNA processing > RNA modification > tRNA methylation > TRM6-TRM61 tRNA adenosine-methyltransferase complex > component TRM61

Organism: Musa acuminata
Source: MapMan bin assignment (PLAZA 5.0)

Genes assigned to this bin (1):
- Ma03_g08350

Identifier: 16.5.7.1.1
Parent bin: RNA processing > RNA modification > tRNA methylation > TRM6-TRM61 tRNA adenosine-methyltransferase complex
